Glycolysis in Halalkalibacter krulwichiae AM31D

Genome GCF_002109385.1 (Bacilli); 10 of 18 orthologous groups present.

- Pgi, Glucose-6-phosphate isomerase (COG0166; EC 5.3.1.9): BkAM31D_RS06700 (WP_066154493.1, 445 aa)
- PfkA, 6-phosphofructokinase, ATP- or PPi-dependent (COG0205; EC 2.7.1.11;EC 2.7.1.90): BkAM31D_RS10855 (WP_066151253.1, 319 aa), BkAM31D_RS14755 (WP_066150976.1, 213 aa), BkAM31D_RS17145 (WP_066153434.1, 319 aa)
- RbsK, 6-phosphofructokinase, ribokinase family (COG0524; EC 2.7.1.11): BkAM31D_RS05685 (WP_066153984.1, 313 aa), BkAM31D_RS06065 (WP_066154190.1, 317 aa), BkAM31D_RS07495 (WP_066152441.1, 320 aa), BkAM31D_RS08770 (WP_066159953.1, 318 aa), BkAM31D_RS21670 (WP_066158703.1, 297 aa)
- Fba, Fructose bisphosphate aldolase, class II (COG0191; EC 4.1.2.13): BkAM31D_RS07415 (WP_066152483.1, 278 aa), BkAM31D_RS14745 (WP_066150970.1, 285 aa), BkAM31D_RS22640 (WP_066154990.1, 287 aa)
- TpiA, Triosephosphate isomerase (COG0149; EC 5.3.1.1): BkAM31D_RS18815 (WP_066156760.1, 251 aa)
- GapA, Glyceraldehyde-3-phosphate dehydrogenase (COG0057; EC 1.2.1.12): BkAM31D_RS17070 (WP_066153394.1, 341 aa), BkAM31D_RS18825 (WP_066156765.1, 335 aa)
- Pgk, 3-phosphoglycerate kinase (COG0126; EC 2.7.2.3): BkAM31D_RS18820 (WP_066156763.1, 394 aa)
- GpmI, Phosphoglycerate mutase, BPG-independent (COG0696; EC 5.4.2.12): BkAM31D_RS18810 (WP_066156757.1, 511 aa)
- Eno, Enolase (COG0148; EC 4.2.1.11): BkAM31D_RS18805 (WP_066156753.1, 429 aa)
- PykF, Pyruvate kinase (COG0469; EC 2.7.1.40): BkAM31D_RS17140 (WP_066153430.1, 584 aa)
Not found in this genome: Glk (COG0837), Hxk (COG5026), OxdD (COG2140), Pfk2 (COG4809), Fba1 (COG3588), FbaB (COG1830), GpmA (COG0588), ApgM (COG3635)
